MapMan bin: Protein biosynthesis > ribosome biogenesis > large ribosomal subunit (LSU) > LSU processome > pre-60S ribosomal subunit nuclear export > export factor (Bud20)
Species: Schrenkiella parvula
Database: MapMan bin assignment (PLAZA 5.0)
Identifier: 17.1.2.2.2.3
Parent bin: Protein biosynthesis > ribosome biogenesis > large ribosomal subunit (LSU) > LSU processome > pre-60S ribosomal subunit nuclear export

Genes assigned to this bin (1):
- Sp4g19220
